Organism: Homo sapiens
Evidence: text mining, prediction, high-throughput screens or automatic expansion of pathway diagrams; not curated as such by hand

Text-mined or predicted regulation:
- Transcription factors without a cited paper, each regulates transcription of [this gene product]: CTCF, EGR1, ESR1, FOS, FOXA1, FOXP1, STAT1, TFAP2C [PAZAR, DoRothEA confidence D]

Intercellular roles and location: intracellular, transmembrane

Target: B3GNT6
Identifier: Q6ZMB0
Protein name: Acetylgalactosaminyl-O-glycosyl-glycoprotein beta-1,3-N-acetylglucosaminyltransferase